Valine, leucine, and isoleucine metabolism in Vibrio navarrensis ATCC 51183
Subsystem of EMBL GEMs Vibrio navarrensis ATCC 51183, a genome-scale metabolic model of Vibrio navarrensis ATCC 51183. It holds 19 reactions and 16 genes.
The model file names no subsystems; reactions are grouped by the subsystem or pathway that their identifiers have in BiGG, VMH, KEGG or MetaCyc, so a group may be only a fragment of its pathway.

1. 3-hydroxyisobutyryl-CoA hydrolase (3HBCOAHL), EC 3.1.2.4
   H2O + (S)-3-Hydroxyisobutyryl-CoA => CoA + H+ + 3-Hydroxy-2-methylpropanoate  (cytosol)

2. 3-hydroxyisobutyrate dehydrogenase (HIBDkt), EC 1.1.1.35
   NAD+ + 3-Hydroxy-2-methylpropanoate => H+ + NADH + (S)-Methylmalonate semialdehyde  (cytosol)
   Genes: mmsB

3. Acyl CoA dehydrogenase  isobutyryl CoA (ACOADH2), EC 1.3.99.2
   O2 + 2 Isobutyryl-CoA => 2 H2O + 2 2-Methylprop-2-enoyl-CoA  (cytosol)

4. Dihydroxy-acid dehydratase (2,3-dihydroxy-3-methylbutanoate) (DHAD1), EC 4.2.1.9
   (R)-2,3-Dihydroxy-3-methylbutanoate => 3-Methyl-2-oxobutanoate + H2O  (cytosol)
   Genes: ilvD or EA26_RS12145

5. 2-isopropylmalate synthase (IPPS), EC 2.3.3.13
   3-Methyl-2-oxobutanoate + Acetyl-CoA + H2O => 3-Carboxy-3-hydroxy-4-methylpentanoate + CoA + H+  (cytosol)
   Genes: leuA

6. 2-isopropylmalate hydratase (IPPMIb), EC 4.2.1.33
   2-Isopropylmaleate + H2O <=> 3-Carboxy-3-hydroxy-4-methylpentanoate  (cytosol)
   Genes: leuD and leuC

7. Valine transaminase (VALTA), EC 2.6.1.6
   2-Oxoglutarate + L-Valine <=> 3-Methyl-2-oxobutanoate + L-Glutamate  (cytosol)
   Genes: ilvE

8. Valine-pyruvate aminotransferase (VPAMTr), EC 2.6.1.66
   3-Methyl-2-oxobutanoate + L-Alanine => Pyruvate + L-Valine  (cytosol)
   Genes: EA26_RS00625

9. 2-aceto-2-hydroxybutanoate synthase (ACHBS), EC 2.2.1.6
   2-Oxobutanoate + H+ + Pyruvate => (S)-2-Aceto-2-hydroxybutanoate + CO2  (cytosol)
   Genes: (ilvM and ilvG) or (EA26_RS02640 and ilvN)

10. Ketol-acid reductoisomerase (2-Acetolactate) (KARA2), EC 1.1.1.86
   (S)-2-Aceto-2-hydroxybutanoate + H+ + NADPH <=> (R)-2,3-Dihydroxy-3-methylpentanoate + NADP+  (cytosol)
   Genes: ilvC

11. Dihydroxy-acid dehydratase (2,3-dihydroxy-3-methylpentanoate) (DHAD2), EC 4.2.1.9
   (R)-2,3-Dihydroxy-3-methylpentanoate => (S)-3-Methyl-2-oxopentanoate + H2O  (cytosol)
   Genes: ilvD or EA26_RS12145

12. Isoleucine transaminase (ILETA), EC 2.6.1.42
   2-Oxoglutarate + L-Isoleucine <=> (S)-3-Methyl-2-oxopentanoate + L-Glutamate  (cytosol)
   Genes: ilvE

13. Leucine transaminase (irreversible) (LEUTAi), EC 2.6.1.67
   4-Methyl-2-oxopentanoate + L-Glutamate => 2-Oxoglutarate + L-Leucine  (cytosol)
   Genes: ilvE

14. Acetolactate synthase (ACLS), EC 2.2.1.6
   H+ + 2 Pyruvate => (S)-2-Acetolactate + CO2  (cytosol)
   Genes: (ilvM and ilvG) or (EA26_RS02640 and ilvN)

15. Ketol-acid reductoisomerase (2,3-dihydroxy-3-methylbutanoate) (KARA1), EC 1.1.1.86
   (R)-2,3-Dihydroxy-3-methylbutanoate + NADP+ <=> (S)-2-Acetolactate + H+ + NADPH  (cytosol)
   Genes: ilvC

16. 3-isopropylmalate dehydrogenase (IPMD), EC 1.1.1.85
   3-Carboxy-2-hydroxy-4-methylpentanoate + NAD+ => 3-Carboxy-4-methyl-2-oxopentanoate + H+ + NADH  (cytosol)
   Genes: leuB

17. 2-Oxo-4-methyl-3-carboxypentanoate decarboxylation (OMCDC), EC 1.1.1.85
   3-Carboxy-4-methyl-2-oxopentanoate + H+ => 4-Methyl-2-oxopentanoate + CO2  (cytosol)
   Genes: leuB (can also be spontaneous)

18. 3-isopropylmalate dehydratase (IPPMIa), EC 4.2.1.33
   3-Carboxy-2-hydroxy-4-methylpentanoate <=> 2-Isopropylmaleate + H2O  (cytosol)
   Genes: leuD and leuC

19. L-threonine deaminase (THRD_L), EC 4.3.1.19
   L-Threonine => 2-Oxobutanoate + Ammonium  (cytosol)
   Genes: ilvA or EA26_RS06765